platensimycin biosynthesis in Hypericibacter adhaerens
Subsystem of Hypericibacter-adhaerens (paromita98/RECONSTRUCTION-OF-GENOME-SCALE-METABOLIC-MODEL), a genome-scale metabolic model of Hypericibacter adhaerens. It holds 62 reactions and 8 genes.

1. ATP:L-aspartate 4-phosphotransferase, EC 2.7.2.4
   ATP + L-Aspartate ⇌ ADP + 4-Phospho-L-aspartate  (cytosol)
   Genes: NZ_CP042582_1_4710278_4709094

2. L-Aspartate-4-semialdehyde:NADP+ oxidoreductase (phosphorylating), EC 1.2.1.11
   Phosphate + NADP + L-Aspartate4-semialdehyde ⇌ H+ + NADPH + 4-Phospho-L-aspartate  (cytosol)
   Genes: NZ_CP042582_1_5254700_5253717

3. Succinyl-CoA:acetyl-CoA C-acyltransferase, EC 2.3.1.9, 2.3.1.16
   CoA + 3-Oxoadipyl-CoA → Acetyl-CoA + Succinyl-CoA  (cytosol)
   Genes: NZ_CP042582_1_4502391_4503671 or NZ_CP042582_1_4973085_4971922

4. acetyl-CoA:propanoyl-CoA 2-C-acetyltransferase, EC 2.3.1.9, 2.3.1.16
   Acetyl-CoA + Propionyl-CoA ⇌ CoA + 2-Methylacetoacetyl-CoA  (cytosol)
   Genes: NZ_CP042582_1_4502391_4503671 or NZ_CP042582_1_4973085_4971922

5. butanoyl-CoA:acetyl-CoA C-butanoyltransferase, EC 2.3.1.9, 2.3.1.16
   Acetyl-CoA + Butyryl-CoA ⇌ CoA + 3-Oxohexanoyl-CoA  (cytosol)
   Genes: NZ_CP042582_1_4502391_4503671 or NZ_CP042582_1_4973085_4971922

6. (S)-Hydroxyhexanoyl-CoA:NAD+ oxidoreductase, EC 1.1.1.35
   NAD + (S)-Hydroxyhexanoyl-CoA ⇌ H+ + NADH + 3-Oxohexanoyl-CoA  (cytosol)
   Genes: NZ_CP042582_1_2038860_2039690 or NZ_CP042582_1_4930486_4931340

7. Octanoyl-CoA:acetyl-CoA C-acyltransferase, EC 2.3.1.9, 2.3.1.16
   Acetyl-CoA + Octanoyl-CoA ⇌ CoA + 3-Oxodecanoyl-CoA  (cytosol)
   Genes: NZ_CP042582_1_4502391_4503671 or NZ_CP042582_1_4973085_4971922

8. (S)-Hydroxydecanoyl-CoA:NAD+ oxidoreductase, EC 1.1.1.35
   NAD + (S)-Hydroxydecanoyl-CoA ⇌ H+ + NADH + 3-Oxodecanoyl-CoA  (cytosol)
   Genes: NZ_CP042582_1_2038860_2039690 or NZ_CP042582_1_4930486_4931340

9. myristoyl-CoA:acetylCoA C-myristoyltransferase, EC 2.3.1.9, 2.3.1.16
   Acetyl-CoA + Myristoyl-CoA ⇌ CoA + 3-Oxopalmitoyl-CoA  (cytosol)
   Genes: NZ_CP042582_1_4502391_4503671 or NZ_CP042582_1_4973085_4971922

10. (S)-3-Hydroxyhexadecanoyl-CoA:NAD+ oxidoreductase, EC 1.1.1.35
   NAD + (S)-3-Hydroxyhexadecanoyl-CoA ⇌ H+ + NADH + 3-Oxopalmitoyl-CoA  (cytosol)
   Genes: NZ_CP042582_1_2038860_2039690 or NZ_CP042582_1_4930486_4931340

11. Decanoyl-CoA:acetyl-CoA C-acyltransferase, EC 2.3.1.9, 2.3.1.16
   Acetyl-CoA + Decanoyl-CoA ⇌ CoA + 3-Oxododecanoyl-CoA  (cytosol)
   Genes: NZ_CP042582_1_4502391_4503671 or NZ_CP042582_1_4973085_4971922

12. (S)-3-Hydroxydodecanoyl-CoA:NAD+ oxidoreductase, EC 1.1.1.35
   NAD + (S)-3-Hydroxydodecanoyl-CoA ⇌ H+ + NADH + 3-Oxododecanoyl-CoA  (cytosol)
   Genes: NZ_CP042582_1_2038860_2039690 or NZ_CP042582_1_4930486_4931340

13. Hexanoyl-CoA:acetyl-CoA C-acyltransferase, EC 2.3.1.9, 2.3.1.16
   Acetyl-CoA + Hexanoyl-CoA ⇌ CoA + 3-Oxooctanoyl-CoA  (cytosol)
   Genes: NZ_CP042582_1_4502391_4503671 or NZ_CP042582_1_4973085_4971922

14. (S)-Hydroxyoctanoyl-CoA:NAD+ oxidoreductase, EC 1.1.1.35
   NAD + (S)-Hydroxyoctanoyl-CoA ⇌ H+ + NADH + 3-Oxooctanoyl-CoA  (cytosol)
   Genes: NZ_CP042582_1_2038860_2039690 or NZ_CP042582_1_4930486_4931340

15. rxn03796, EC 2.3.1.9, 2.3.1.16
   CoA + Benzoyl acetyl-CoA ⇌ H+ + Acetyl-CoA + Benzoyl-CoA  (cytosol)
   Genes: NZ_CP042582_1_4502391_4503671 or NZ_CP042582_1_4973085_4971922

16. Acyl-CoA:acetyl-CoA C-acyltransferase, EC 2.3.1.9, 2.3.1.16
   Acetyl-CoA + Acyl-CoA ⇌ CoA + 3-Oxoacyl-CoA  (cytosol)
   Genes: NZ_CP042582_1_4502391_4503671 or NZ_CP042582_1_4973085_4971922

17. (3S)-3-Hydroxyacyl-CoA:NAD+ oxidoreductase, EC 1.1.1.35
   NAD + (S)-3-Hydroxyacyl-CoA ⇌ H+ + NADH + 3-Oxoacyl-CoA  (cytosol)
   Genes: NZ_CP042582_1_2038860_2039690 or NZ_CP042582_1_4930486_4931340

18. Lauroyl-CoA:acetyl-CoA C-acyltransferase, EC 2.3.1.9, 2.3.1.16
   Acetyl-CoA + Lauroyl-CoA ⇌ CoA + 3-Oxotetradecanoyl-CoA  (cytosol)
   Genes: NZ_CP042582_1_4502391_4503671 or NZ_CP042582_1_4973085_4971922

19. (S)-3-Hydroxytetradecanoyl-CoA:NAD+ oxidoreductase, EC 1.1.1.35
   H+ + NADH + 3-Oxotetradecanoyl-CoA → NAD + (S)-3-Hydroxytetradecanoyl-CoA  (cytosol)
   Genes: NZ_CP042582_1_2038860_2039690 or NZ_CP042582_1_4930486_4931340

20. (S)-3-Hydroxytetradecanoyl-CoA hydro-lyase, EC 4.2.1.17
   (S)-3-Hydroxytetradecanoyl-CoA ⇌ H2O + (2E)-Tetradecenoyl-CoA  (cytosol)
   Genes: NZ_CP042582_1_5863069_5863842

21. rxn07681, EC 2.3.1.9, 2.3.1.16
   Acetyl-CoA + OPC6-CoA ⇌ CoA + 3-Oxo-OPC8-CoA  (cytosol)
   Genes: NZ_CP042582_1_4502391_4503671 or NZ_CP042582_1_4973085_4971922

22. rxn07680, EC 1.1.1.35
   NAD + 3-Hydroxy-OPC8-CoA ⇌ H+ + NADH + 3-Oxo-OPC8-CoA  (cytosol)
   Genes: NZ_CP042582_1_2038860_2039690 or NZ_CP042582_1_4930486_4931340

23. rxn07685, EC 2.3.1.9, 2.3.1.16
   Acetyl-CoA + OPC4-CoA ⇌ CoA + 3-Oxo-OPC6-CoA  (cytosol)
   Genes: NZ_CP042582_1_4502391_4503671 or NZ_CP042582_1_4973085_4971922

24. rxn07684, EC 1.1.1.35
   NAD + 3-Hydroxy-OPC6-CoA ⇌ H+ + NADH + 3-Oxo-OPC6-CoA  (cytosol)
   Genes: NZ_CP042582_1_2038860_2039690 or NZ_CP042582_1_4930486_4931340

25. rxn07689, EC 2.3.1.9, 2.3.1.16
   Acetyl-CoA + (+)-7-Isojasmonic acid CoA ⇌ CoA + 3-Oxo-OPC4-CoA  (cytosol)
   Genes: NZ_CP042582_1_4502391_4503671 or NZ_CP042582_1_4973085_4971922

26. rxn07688, EC 1.1.1.35
   NAD + 3-Hydroxy-OPC4-CoA ⇌ H+ + NADH + 3-Oxo-OPC4-CoA  (cytosol)
   Genes: NZ_CP042582_1_2038860_2039690 or NZ_CP042582_1_4930486_4931340

27. rxn07727, EC 2.3.1.9, 2.3.1.16
   Acetyl-CoA + (4Z,7Z,10Z,13Z,16Z,19Z)-Docosahexaenoyl-CoA ⇌ CoA + (6Z,9Z,12Z,15Z,18Z,21Z)-3-Oxotetracosahexa-6,9,12,15,18,21-enoyl-CoA  (cytosol)
   Genes: NZ_CP042582_1_4502391_4503671 or NZ_CP042582_1_4973085_4971922

28. rxn07743, EC 2.3.1.9, 2.3.1.16
   Acetyl-CoA + (4Z,7Z,10Z,13Z,16Z)-Docosapentaenoyl-CoA ⇌ CoA + (6Z,9Z,12Z,15Z,18Z)-3-Oxotetracosapenta-6,9,12,15,18-enoyl-CoA  (cytosol)
   Genes: NZ_CP042582_1_4502391_4503671 or NZ_CP042582_1_4973085_4971922

29. 7-methyl-3-oxo-6-octenoyl-CoA:acetyl-CoA C-acyltransferase, EC 2.3.1.9, 2.3.1.16
   CoA + 7-Methyl-3-oxo-6-octenoyl-CoA ⇌ Acetyl-CoA + 5-Methylhex-4-enoyl-CoA  (cytosol)
   Genes: NZ_CP042582_1_4502391_4503671 or NZ_CP042582_1_4973085_4971922

30. 3-methylcrotonyl-CoA:acetyl-CoA C-acyltransferase, EC 2.3.1.9, 2.3.1.16
   CoA + 5-Methyl-3-oxo-4-hexenoyl-CoA ⇌ H+ + Acetyl-CoA + Dimethylacryloyl-CoA  (cytosol)
   Genes: NZ_CP042582_1_4502391_4503671 or NZ_CP042582_1_4973085_4971922

31. 3-Hydroxyisopentyl-CoA hydro-lyase, EC 4.2.1.17
   3-Hydroxyisovaleryl-CoA ⇌ H2O + H+ + Dimethylacryloyl-CoA  (cytosol)
   Genes: NZ_CP042582_1_5863069_5863842

32. (S)-3-Hydroxybutanoyl-CoA:NAD+ oxidoreductase, EC 1.1.1.35
   NAD + (S)-3-Hydroxybutyryl-CoA ⇌ H+ + NADH + Acetoacetyl-CoA  (cytosol)
   Genes: NZ_CP042582_1_2038860_2039690 or NZ_CP042582_1_4930486_4931340

33. 3-Hydroxypropionyl-CoA hydro-lyase, EC 4.2.1.17
   3-Hydroxypropanoyl-CoA ⇌ H2O + Acrylyl-CoA  (cytosol)
   Genes: NZ_CP042582_1_5863069_5863842

34. (S)-3-Hydroxydodecanoyl-CoA hydro-lyase, EC 4.2.1.17
   (S)-3-Hydroxydodecanoyl-CoA ⇌ H2O + (2E)-Dodecenoyl-CoA  (cytosol)
   Genes: NZ_CP042582_1_5863069_5863842

35. (2S,3S)-3-Hydroxy-2-methylbutanoyl-CoA hydro-liase, EC 4.2.1.17
   2-methyl-3-hydroxy-butyryl-CoA ⇌ H2O + Tiglyl-CoA  (cytosol)
   Genes: NZ_CP042582_1_5863069_5863842

36. Enoyl-CoA-hydratase-1, EC 4.2.1.17
   H2O + H+ + Tiglyl-CoA ⇌ 3-Hydroxy-2-methyl-butyryl-CoA  (cytosol)
   Genes: NZ_CP042582_1_5863069_5863842

37. (S)-3-Hydroxyisobutyryl-CoA hydro-lyase, EC 4.2.1.17
   H2O + Methacrylyl-CoA ⇌ (S)-3-Hydroxyisobutyryl-CoA  (cytosol)
   Genes: NZ_CP042582_1_5863069_5863842

38. (S)-3-Hydroxyhexadecanoyl-CoA hydro-lyase, EC 4.2.1.17
   (S)-3-Hydroxyhexadecanoyl-CoA ⇌ H2O + (2E)-Hexadecenoyl-CoA  (cytosol)
   Genes: NZ_CP042582_1_5863069_5863842

39. (S)-Hydroxydecanoyl-CoA hydro-lyase, EC 4.2.1.17
   (S)-Hydroxydecanoyl-CoA ⇌ H2O + (2E)-Decenoyl-CoA  (cytosol)
   Genes: NZ_CP042582_1_5863069_5863842

40. (S)-Hydroxyoctanoyl-CoA hydro-lyase, EC 4.2.1.17
   (S)-Hydroxyoctanoyl-CoA ⇌ H2O + (2E)-Octenoyl-CoA  (cytosol)
   Genes: NZ_CP042582_1_5863069_5863842

41. (S)-Hydroxyhexanoyl-CoA hydro-lyase, EC 4.2.1.17
   (S)-Hydroxyhexanoyl-CoA ⇌ H2O + (2E)-Hexenoyl-CoA  (cytosol)
   Genes: NZ_CP042582_1_5863069_5863842

42. 3alpha,7alpha,24-trihydroxy-5beta-cholestanoyl-CoA:NAD+ oxidoreductase, EC 1.1.1.35
   NAD + 3alpha,7alpha,24-Trihydroxy-5beta-cholestanoyl-CoA ⇌ H+ + NADH + 3alpha,7alpha-Dihydroxy-5beta-24-oxocholestanoyl-CoA  (cytosol)
   Genes: NZ_CP042582_1_2038860_2039690 or NZ_CP042582_1_4930486_4931340

43. acetyl-CoA C-acyltransferase, putative / 3-ketoacyl-CoA thiolase, putative, EC 2.3.1.9, 2.3.1.16
   CoA + 3alpha,7alpha-Dihydroxy-5beta-24-oxocholestanoyl-CoA → Propionyl-CoA + Chenodeoxyglycocholoyl-CoA  (cytosol)
   Genes: NZ_CP042582_1_4502391_4503671 or NZ_CP042582_1_4973085_4971922

44. 3alpha,7alpha,12alpha,24-tetrahydroxy-5beta-cholestanoyl-CoA:NAD+ oxidoreductase, EC 1.1.1.35
   NAD + 3alpha,7alpha,12alpha,24-Tetrahydroxy-5beta-cholestanoyl-CoA ⇌ H+ + NADH + 3alpha,7alpha,12alpha-Trihydroxy-5beta-24-oxocholestanoyl-CoA  (cytosol)
   Genes: NZ_CP042582_1_2038860_2039690 or NZ_CP042582_1_4930486_4931340

45. 3alpha,7alpha,12alpha,24-tetrahydroxy-5beta-cholestanoyl-CoA:NAD+ oxidoreductase, EC 1.1.1.35
   NAD + (24R,25R)-3alpha,7alpha,12alpha,24-Tetrahydroxy-5beta-cholestan-26- oyl-CoA ⇌ H+ + NADH + 3alpha,7alpha,12alpha-Trihydroxy-5beta-24-oxocholestanoyl-CoA  (cytosol)
   Genes: NZ_CP042582_1_2038860_2039690 or NZ_CP042582_1_4930486_4931340

46. (3S)-3-Hydroxyacyl-CoA:NAD+ oxidoreductase, EC 1.1.1.35
   NAD + (Hydroxymethylphenyl)succinyl-CoA ⇌ H+ + NADH + Benzoylsuccinyl-CoA  (cytosol)
   Genes: NZ_CP042582_1_2038860_2039690 or NZ_CP042582_1_4930486_4931340

47. cis-2-Methyl-5-isopropylhexa-2,5-dienoyl-CoA hydro-lyase, EC 4.2.1.17
   H2O + cis-2-Methyl-5-isopropylhexa-2,5-dienoyl-CoA ⇌ 3-Hydroxy-2,6-dimethyl-5-methylene-heptanoyl-CoA  (cytosol)
   Genes: NZ_CP042582_1_5863069_5863842

48. trans-2-Methyl-5-isopropylhexa-2,5-dienoyl-CoA hydro-lyase, EC 4.2.1.17
   H2O + trans-2-Methyl-5-isopropylhexa-2,5-dienoyl-CoA ⇌ 3-Hydroxy-2,6-dimethyl-5-methylene-heptanoyl-CoA  (cytosol)
   Genes: NZ_CP042582_1_5863069_5863842

49. (S)-3-hydroxyacyl-CoA:NAD+ oxidoreductase, EC 1.1.1.35
   H+ + NADH + 3-Oxoadipyl-CoA → NAD + (3S)-3-Hydroxyadipyl-CoA  (cytosol)
   Genes: NZ_CP042582_1_2038860_2039690 or NZ_CP042582_1_4930486_4931340

50. (3S)-3-hydroxyacyl-CoA hydro-lyase, EC 4.2.1.17
   H2O + 5-Carboxy-2-pentenoyl-CoA ⇌ H+ + (3S)-3-Hydroxyadipyl-CoA  (cytosol)
   Genes: NZ_CP042582_1_5863069_5863842

51. (3S)-3-Hydroxyacyl-CoA hydro-lyase, EC 4.2.1.17
   (S)-3-Hydroxyacyl-CoA ⇌ H2O + trans-2-Enoyl-CoA  (cytosol)
   Genes: NZ_CP042582_1_5863069_5863842

52. (3R)-3-Hydroxyacyl-CoA hydro-lyase, EC 4.2.1.17
   (R)-3-Hydroxyacyl-CoA ⇌ H2O + cis-2,3-Dehydroacyl-CoA  (cytosol)
   Genes: NZ_CP042582_1_5863069_5863842

53. rxn07679, EC 4.2.1.17
   3-Hydroxy-OPC8-CoA ⇌ H2O + trans-2-Enoyl-OPC8-CoA  (cytosol)
   Genes: NZ_CP042582_1_5863069_5863842

54. rxn07683, EC 4.2.1.17
   3-Hydroxy-OPC6-CoA ⇌ H2O + trans-2-Enoyl-OPC6-CoA  (cytosol)
   Genes: NZ_CP042582_1_5863069_5863842

55. rxn07687, EC 4.2.1.17
   3-Hydroxy-OPC4-CoA ⇌ H2O + trans-2-Enoyl-OPC4-CoA  (cytosol)
   Genes: NZ_CP042582_1_5863069_5863842

56. 3-hydroxy-5-methylhex-4-enoyl-CoA hydro-lyase, EC 4.2.1.17
   H2O + (2E)-5-Methylhexa-2,4-dienoyl-CoA ⇌ 3-Hydroxy-5-methylhex-4-enoyl-CoA  (cytosol)
   Genes: NZ_CP042582_1_5863069_5863842

57. 3-hydroxy-5-methylhex-4-enoyl-CoA:NAD+ oxidoreductase, EC 1.1.1.35
   NAD + 3-Hydroxy-5-methylhex-4-enoyl-CoA ⇌ H+ + NADH + 5-Methyl-3-oxo-4-hexenoyl-CoA  (cytosol)
   Genes: NZ_CP042582_1_2038860_2039690 or NZ_CP042582_1_4930486_4931340

58. 3-hydroxyacyl-CoA dehydratase (3-hydroxyoctadecanoyl-CoA), EC 4.2.1.17
   (S)-3-Hydroxyoctadecanoyl-CoA ⇌ H2O + (2E)-Octadecenoyl-CoA  (cytosol)
   Genes: NZ_CP042582_1_5863069_5863842

59. 3-hydroxyacyl-CoA dehydrogenase (3-oxooctadecanoyl-CoA), EC 1.1.1.35
   NAD + (S)-3-Hydroxyoctadecanoyl-CoA → H+ + NADH + 3-Oxostearoyl-CoA  (cytosol)
   Genes: NZ_CP042582_1_2038860_2039690 or NZ_CP042582_1_4930486_4931340

60. 3-ketoacyl-CoA thiolase, EC 2.3.1.9, 2.3.1.16
   CoA + 3-Oxostearoyl-CoA → H+ + Acetyl-CoA + Palmitoyl-CoA  (cytosol)
   Genes: NZ_CP042582_1_4502391_4503671 or NZ_CP042582_1_4973085_4971922

61. Enoyl-CoA hydratase, EC 4.2.1.17
   H2O + H+ + Methacrylyl-CoA ⇌ 3-Hydroxyisobutyryl-CoA  (cytosol)
   Genes: NZ_CP042582_1_5863069_5863842

62. 3-Hydroxy-2-methylpropanoate:NAD+ oxidoreductase, EC 1.1.1.35
   NAD + (2R)-3-hydroxy-2-methylpropanoate ⇌ H+ + NADH + (2S)-2-methyl-3-oxopropanoate  (cytosol)
   Genes: NZ_CP042582_1_2038860_2039690 or NZ_CP042582_1_3379405_3378527 or NZ_CP042582_1_4930486_4931340